A KEGG organism pathway
Organism: Arthrobacter agilis (Prokaryotes > Bacteria > Actinomycetota > Arthrobacter)
Genes are placed on KEGG's reference pathway by orthology. The organism may not use every step.
Only part of this genome's gene assignments is listed here.

[Reactions]
* Anthraniloyl-CoA => 2-Methylquinolin-4-ol. Anthraniloyl-CoA + 2 Malonyl-CoA <=> 2-Methylquinolin-4-ol + 3 CO2 + 3 CoA (R12049, EC 2.3.1.-). Catalysed by acyl carrier protein: acpP (NCTC2676_1_01659).

The pathway described above: Biosynthesis of various antibiotics - Arthrobacter agilis
KEGG pathway aagi00998
Class: Metabolism > Biosynthesis of other secondary metabolites
